Glyoxylate and dicarboxylate metabolism - Aliivibrio salmonicida
KEGG pathway vsa00630
Organism: Aliivibrio salmonicida (Prokaryotes > Bacteria > other Gammaproteobacteria > Aliivibrio)
Genes are placed on KEGG's reference pathway by orthology. The organism may not use every step.
Class: Metabolism > Carbohydrate metabolism

[Glyoxylate cycle (module M00012, complete in this genome)]
(1) Acetyl-CoA + Oxaloacetate <=> Citrate. Citrate + CoA <=> Acetyl-CoA + H2O + Oxaloacetate (R00351, EC 2.3.3.1). Catalysed by citrate synthase: gltA (VSAL_I0841).
(2) Citrate <=> cis-Aconitate. Citrate <=> cis-Aconitate + H2O (R01325, EC 4.2.1.3). Catalysed by aconitate hydratase 2 / 2-methylisocitrate dehydratase: acnB (VSAL_I2595).
(3) cis-Aconitate <=> Isocitrate. Isocitrate <=> cis-Aconitate + H2O (R01900, EC 4.2.1.3). Catalysed by aconitate hydratase 2 / 2-methylisocitrate dehydratase: acnB.
(4) Isocitrate => Glyoxylate. Isocitrate <=> Succinate + Glyoxylate (R00479, EC 4.1.3.1). Catalysed by isocitrate/methylisocitrate lyase: aceA (VSAL_I2438).
(5) Acetyl-CoA + Glyoxylate <=> (S)-Malate. (S)-Malate + CoA <=> Acetyl-CoA + H2O + Glyoxylate (R00472, EC 2.3.3.9). Catalysed by malate synthase: aceB (VSAL_I2439).
(6) (S)-Malate <=> Oxaloacetate. (S)-Malate + NAD+ <=> Oxaloacetate + NADH + H+ (R00342, EC 1.1.1.37). Catalysed by malate dehydrogenase: mdh (VSAL_I0359).

[Photorespiration (module M00532, partly present)]
(1) D-Ribulose 1,5-bisphosphate => 2-Phosphoglycolate + 3-Phospho-D-glycerate. Reaction R03140. No gene is listed for this step.
(2) 2-Phosphoglycolate => Glycolate. 2-Phosphoglycolate + H2O <=> Glycolate + Orthophosphate (R01334, EC 3.1.3.18). Catalysed by phosphoglycolate phosphatase: gph (VSAL_I2727).
(3) Glycolate + Oxygen <=> Glyoxylate + Hydrogen peroxide. Reaction R00475. No gene is listed for this step.
(4) Hydrogen peroxide => Oxygen. 2 Hydrogen peroxide <=> Oxygen + 2 H2O (R00009, EC 1.11.1.6). Catalysed by catalase: catA (VSAL_II0215).
(5) From the product of step 3: Glyoxylate + L-Glutamate => 2-Oxoglutarate + Glycine. Glycine + 2-Oxoglutarate <=> Glyoxylate + L-Glutamate (R00372, EC 2.6.1.44). Catalysed by alanine-glyoxylate transaminase / serine-glyoxylate transaminase / serine-pyruvate transaminase: VSAL_I0445.
  Alternative to step 5: Glyoxylate => Glycine. L-Alanine + Glyoxylate <=> Pyruvate + Glycine (R00369, EC 2.6.1.44). Catalysed by alanine-glyoxylate transaminase / serine-glyoxylate transaminase / serine-pyruvate transaminase: VSAL_I0445.
(6) Glycine => L-Serine. 5,10-Methylenetetrahydrofolate + Glycine + H2O <=> Tetrahydrofolate + L-Serine (R00945, EC 2.1.2.1). Catalysed by glycine hydroxymethyltransferase: glyA (VSAL_I0864).
(7) L-Serine + Glyoxylate <=> Hydroxypyruvate + Glycine (R00588, EC 2.6.1.45). Catalysed by alanine-glyoxylate transaminase / serine-glyoxylate transaminase / serine-pyruvate transaminase: VSAL_I0445.
(8) Hydroxypyruvate => D-Glycerate. Reaction R01388 or R01392. No gene is listed for this step.
(9) D-Glycerate => 3-Phospho-D-glycerate. Reaction R01514. No gene is listed for this step.
(10) From the product of step 7: Glycine => Ammonia. Glycine + Tetrahydrofolate + NAD+ <=> 5,10-Methylenetetrahydrofolate + Ammonia + CO2 + NADH + H+ (R01221, EC 1.4.1.27). Catalysed by glycine cleavage system P protein (glycine dehydrogenase): gcvP (VSAL_II0765); dihydrolipoyl dehydrogenase: lpdA (VSAL_I2623), VSAL_I2712; glycine cleavage system T protein (aminomethyltransferase): VSAL_II0496; glycine cleavage system H protein: gcvH (VSAL_II0764).

[Further reactions]
  Formate <=> CO2. Formate + NAD+ <=> H+ + CO2 + NADH (R00519, EC 1.17.1.9). Catalysed by formate dehydrogenase major subunit: fdhA (VSAL_I1453), VSAL_II0398; formate dehydrogenase iron-sulfur subunit: fdhB (VSAL_I1454); formate dehydrogenase subunit gamma: fdnI (VSAL_I1455).
  L-Glutamate => L-Glutamine. ATP + L-Glutamate + Ammonia <=> ADP + Orthophosphate + L-Glutamine (R00253, EC 6.3.1.2). Catalysed by glutamine synthetase: glnA (VSAL_I2940).
  D-Glycerate => 2-Phospho-D-glycerate. D-Glycerate + ATP <=> 2-Phospho-D-glycerate + ADP (R08572, EC 2.7.1.165). Catalysed by glycerate 2-kinase: glxK (VSAL_I2594).
  Acetate => Acetyl-CoA. ATP + Acetate + CoA <=> AMP + Diphosphate + Acetyl-CoA (R00235, EC 6.2.1.1). Catalysed by acetyl-CoA synthetase: acs (VSAL_I2833).
  4-Hydroxy-2-oxoglutarate <=> Pyruvate + Glyoxylate (R00470, EC 4.1.3.42). Catalysed by 2-dehydro-3-deoxyphosphogluconate aldolase / (4S)-4-hydroxy-2-oxoglutarate aldolase: eda (VSAL_I2956), VSAL_II0664.
  N-Formylderivatives => Formate. 10-Formyltetrahydrofolate + H2O <=> Formate + Tetrahydrofolate (R00944, EC 3.5.1.10). Catalysed by formyltetrahydrofolate deformylase: purU (VSAL_I0912).

[Compounds on the reference map, across all species]
Oxygen; CO2; Ammonia; Pyruvate; Acetyl-CoA; L-Glutamate; 2-Oxoglutarate; Hydrogen peroxide; Acetate; Oxaloacetate; Glycine; Succinate; Glyoxylate; Formate; L-Glutamine; L-Serine; Succinyl-CoA; Propanoyl-CoA; Glycerone phosphate; Butanoyl-CoA; (S)-Malate; Citrate; Glycolate; Hydroxypyruvate; 3-Phospho-D-glycerate; Oxalate; D-Glycerate; Glycolaldehyde; Isocitrate; Oxalyl-CoA; Acetoacetyl-CoA; cis-Aconitate; meso-Tartaric acid; 2-Phospho-D-glycerate; (S)-Methylmalonyl-CoA; Formyl-CoA; Crotonoyl-CoA; Pentanoyl-CoA; (R,R)-Tartaric acid; Dihydroxyfumarate; 2-Phosphoglycolate; 4-Hydroxy-2-oxoglutarate; 2-Hydroxy-3-oxopropanoate; D-Ribulose 1,5-bisphosphate; (R)-Methylmalonyl-CoA; Ethylene glycol; Mesaconate; 3-Ethylmalate; 3-Oxalomalate; 3-Propylmalate; Formyl phosphate; 2-Hydroxy-3-oxoadipate; 2-Hydroxy-3-oxosuccinate; trans-2,3-Epoxysuccinate; (R)-3-Hydroxybutanoyl-CoA; L-threo-3-Methylaspartate; L-Malyl-CoA; L-erythro-3-Methylmalyl-CoA; 2-Methylfumaryl-CoA; N-Formylderivatives; (2S)-Ethylmalonyl-CoA; (2S)-Methylsuccinyl-CoA; (2R)-Ethylmalonyl-CoA; D-Ribulose 1-phosphate

[Modules complete in this genome]
  Glyoxylate cycle (M00012)
  Glycine cleavage system (M00621)

[Related pathways]
  Glycolysis / Gluconeogenesis; Citrate cycle (TCA cycle); Pentose phosphate pathway; Fatty acid degradation; Purine metabolism; Alanine, aspartate and glutamate metabolism; Glycine, serine and threonine metabolism; Pyruvate metabolism; Carbon fixation by Calvin cycle; Vitamin B6 metabolism; Nitrogen metabolism
